Organism: Solanum tuberosum
Source: MapMan bin assignment (Mercator4 v7, UniTato)

Genes assigned to this bin (1):
- Soltu.DM.05G027030

MapMan bin: 11 > 3 > 2 > 3 > 1 > 3 > 6
Identifier: 11.3.2.3.1.3.6
Parent bin: Chromatin organisation > post-translational histone modification > histone acetylation > HD1-type histone deacetylase activities > class-I histone deacetylase activities > HDA6 histone deacetylation complex
